Organism: Lacticaseibacillus pantheris DSM 15945 = JCM 12539 = NBRC 106106. Proteins placed by automatic annotation (unreviewed entries).

Sub-pathway: IMP from hypoxanthine
Step 1 of 1: hypoxanthine phosphoribosyltransferase (EC 2.4.2.8). Genes: FC50_GL002164 (A0A0R1U2Q5)
  IMP + diphosphate = hypoxanthine + 5-phospho-alpha-D-ribose 1-diphosphate [RHEA:17973]
  GMP + diphosphate = guanine + 5-phospho-alpha-D-ribose 1-diphosphate [RHEA:25424]

Pathway: IMP biosynthesis via salvage pathway (purine metabolism) in Lacticaseibacillus pantheris DSM 15945 = JCM 12539 = NBRC 106106.
